# Benzoate degradation - Flammeovirga pectinis
KEGG pathway fll00362
Organism: Flammeovirga pectinis (Prokaryotes > Bacteria > Bacteroidota > Flammeovirga)
Genes are placed on KEGG's reference pathway by orthology. The organism may not use every step.
Only part of this genome's gene assignments is listed here.
Class: Metabolism > Xenobiotics biodegradation and metabolism

Reactions:
  3-Hydroxypimeloyl-CoA => 3-Oxopimeloyl-CoA. 3-Hydroxypimeloyl-CoA + NAD+ <=> 3-Oxopimeloyl-CoA + NADH + H+ (R05305, EC 1.1.1.35). Catalysed by 3-hydroxyacyl-CoA dehydrogenase: EI427_15225.
  Acetoacetyl-CoA => Acetyl-CoA. 2 Acetyl-CoA <=> CoA + Acetoacetyl-CoA (R00238, EC 2.3.1.9). Catalysed by acetyl-CoA C-acetyltransferase: EI427_09640.
